Organism: Escherichia coli Nissle 1917
Source: ECOL316435-WGSCyc 22.0 (computationally predicted pathway/genome database)

Reaction steps:
1. cysteinylglycine + H2O => L-cysteine + glycine (EC 3.4.13.18)
   no enzyme is linked to this step in the database
   follows step 5
2. 5-oxoproline + 2 H2O + ATP => H+ + L-glutamate + phosphate + ADP (EC 3.5.2.9)
   no enzyme is linked to this step in the database
   follows step 6
3. L-cysteine + L-glutamate + ATP => H+ + L-γ-glutamylcysteine + phosphate + ADP (EC 6.3.2.2)
   enzyme: Glutamate--cysteine ligase, encoded by GNBM-4233
4. glycine + L-γ-glutamylcysteine + ATP => H+ + glutathione + phosphate + ADP (EC 6.3.2.3)
   enzyme: Glutathione synthetase, encoded by GNBM-3023
5. glutathione + a proteinogenic amino acid => cysteinylglycine + an α-(γ-L-glutamyl)-L-amino acid (EC 2.3.2.2)
   enzyme: Gamma-glutamyltranspeptidase, encoded by GNBM-4766, GNBM-3364
6. an α-(γ-L-glutamyl)-L-amino acid => an L-2-amino-acid + 5-oxoproline (EC 2.3.2.4)
   no enzyme is linked to this step in the database

Genes (4): GNBM-4233, GNBM-3023, GNBM-4766, GNBM-3364

This is the pathway γ-glutamyl cycle

Identifier: PWY-4041
Synonyms: glutathione metabolism
Pathway class: Reductants Biosynthesis
Sub-pathways: glutathione biosynthesis
Evidence: computational
